A KEGG organism pathway
Organism: Dickeya zeae (Prokaryotes > Bacteria > Enterobacteria > Dickeya)
The steps and any description are KEGG's general ones. This genome's genes are matched to them by orthology.
Only part of this genome's gene assignments is listed here.

Reaction sequence 1 (genes listed for only part of it)
(1) D-Galactose <=> alpha-D-Galactose (R10619, EC 5.1.3.3). Catalysed by aldose 1-epimerase: galM (W909_06165).
(2) alpha-D-Galactose => alpha-D-Galactose 1-phosphate. ATP + alpha-D-Galactose <=> ADP + alpha-D-Galactose 1-phosphate (R01092, EC 2.7.1.6). Catalysed by galactokinase: W909_06170.
(3) alpha-D-Galactose 1-phosphate + UDP-glucose <=> UDP-alpha-D-galactose + D-Glucose 1-phosphate. Reaction R00955.
(4) UDP-alpha-D-galactose <=> UDP-glucose. Reaction R00291.

Further reactions
* D-Tagatose 6-phosphate <=> D-Tagatose 1,6-bisphosphate. D-Tagatose 6-phosphate + ATP <=> D-Tagatose 1,6-bisphosphate + ADP (R03236, EC 2.7.1.11). Catalysed by 6-phosphofructokinase 1: W909_19315.
* D-Tagatose 6-phosphate <=> D-Tagatose 1,6-bisphosphate. CTP + D-Tagatose 6-phosphate <=> CDP + D-Tagatose 1,6-bisphosphate (R03237, EC 2.7.1.11). Catalysed by 6-phosphofructokinase 1: W909_19315.
* D-Tagatose 6-phosphate <=> D-Tagatose 1,6-bisphosphate. UTP + D-Tagatose 6-phosphate <=> UDP + D-Tagatose 1,6-bisphosphate (R03238, EC 2.7.1.11). Catalysed by 6-phosphofructokinase 1: W909_19315.
* D-Tagatose 6-phosphate <=> D-Tagatose 1,6-bisphosphate. ITP + D-Tagatose 6-phosphate <=> IDP + D-Tagatose 1,6-bisphosphate (R03239, EC 2.7.1.11). Catalysed by 6-phosphofructokinase 1: W909_19315.
* D-Galactose <=> D-Tagatose (R13545, EC 5.3.1.4). Catalysed by L-arabinose isomerase: W909_09615.
* Lactose => alpha-D-Glucose + D-Galactose. Lactose + H2O <=> alpha-D-Glucose + D-Galactose (R01678, EC 3.2.1.23). Catalysed by beta-galactosidase: lacZ (W909_07120).
* alpha-D-Glucose <=> alpha-D-Glucose 6-phosphate. ATP + alpha-D-Glucose <=> ADP + alpha-D-Glucose 6-phosphate (R01786, EC 2.7.1.2). Catalysed by glucokinase: glk (W909_00110).
* Galactan => D-Galactose. Galactan + H2O <=> D-Galactose + Galactan (R01105, EC 3.2.1.23). Catalysed by beta-galactosidase: lacZ; beta-galactosidase: W909_14055.
* Sucrose => D-Glucose + D-Fructose. Sucrose + H2O <=> D-Fructose + D-Glucose (R00801, EC 3.2.1.20, 3.2.1.26). Catalysed by alpha-glucosidase: W909_11990; beta-fructofuranosidase: W909_01785.
* Raffinose => Melibiose. Raffinose + H2O <=> Melibiose + D-Fructose (R02410, EC 3.2.1.26). Catalysed by beta-fructofuranosidase: W909_01785.
* Stachyose => D-Gal alpha 1->6D-Gal alpha 1->6D-Glucose. Stachyose + H2O <=> D-Gal alpha 1->6D-Gal alpha 1->6D-Glucose + D-Fructose (R03635, EC 3.2.1.26). Catalysed by beta-fructofuranosidase: W909_01785.
* D-Glucose 1-phosphate <=> UDP-glucose. UTP + D-Glucose 1-phosphate <=> Diphosphate + UDP-glucose (R00289, EC 2.7.7.9). Catalysed by UTP--glucose-1-phosphate uridylyltransferase: W909_06375, W909_09375.
* D-Glucose 1-phosphate <=> alpha-D-Glucose 6-phosphate (R00959, EC 5.4.2.2). Catalysed by phosphoglucomutase: W909_05920.

The pathway described above: Galactose metabolism - Dickeya zeae
KEGG pathway dzc00052
Class: Metabolism > Carbohydrate metabolism

Modules complete in this genome
* Galactose degradation, Leloir pathway, galactose => alpha-D-glucose-1P (M00632)
* UDP-Gal biosynthesis, Gal => UDP-Gal (M00554)
